# Chloroalkane and chloroalkene degradation - Mycolicibacter terrae
KEGG pathway mter00625
Organism: Mycolicibacter terrae (Prokaryotes > Bacteria > Actinomycetota > Mycolicibacter)
Projected from a reference pathway through KEGG orthologs, so not all of it need apply to this organism.
Class: Metabolism > Xenobiotics biodegradation and metabolism

Reactions:
- 1,2-Dichloroethane => 2-Chloroethanol. 1,2-Dichloroethane + H2O <=> 2-Chloroethanol + Hydrochloric acid (R05284, EC 3.8.1.5). Catalysed by haloalkane dehalogenase: dhmA (4434518_03970).
- Chloroacetaldehyde => Chloroacetic acid. Chloroacetaldehyde + NAD+ + H2O <=> Chloroacetic acid + NADH + H+ (R05286, EC 1.2.1.3). Catalysed by aldehyde dehydrogenase (NAD+): calB_1 (4434518_00084), 4434518_00179, 4434518_02712, 4434518_02943, aldA_2 (4434518_03352), aldA_1 (4434518_03429), aldA_2 (4434518_03446), 4434518_03495, aldA_3 (4434518_03579).
- Chloroacetic acid => Glycolate. Chloroacetic acid + H2O <=> Glycolate + Hydrochloric acid (R05287, EC 3.8.1.2). Catalysed by 2-haloacid dehalogenase: hdl_IVa (4434518_00804).
- trans-1,3-Dichloropropene => trans-3-Chloro-2-propene-1-ol. trans-1,3-Dichloropropene + H2O <=> trans-3-Chloro-2-propene-1-ol + Hydrochloric acid (R05367, EC 3.8.1.5). Catalysed by haloalkane dehalogenase: dhmA.
- trans-3-Chloro-2-propene-1-ol => trans-3-Chloroallyl aldehyde. trans-3-Chloro-2-propene-1-ol + NAD+ <=> trans-3-Chloroallyl aldehyde + NADH + H+ (R05233, EC 1.1.1.1). Catalysed by S-(hydroxymethyl)glutathione dehydrogenase / alcohol dehydrogenase: adhB_1 (4434518_00136), adhB_2 (4434518_03589); alcohol dehydrogenase, propanol-preferring: adhA_1 (4434518_01900).
- trans-3-Chloroallyl aldehyde => trans-3-Chloroacrylic acid. trans-3-Chloroallyl aldehyde + H2O <=> trans-3-Chloroacrylic acid + 2 H+ (R05237, EC 1.2.1.3). Catalysed by aldehyde dehydrogenase (NAD+): calB_1, 4434518_00179, 4434518_02712, 4434518_02943, aldA_2, aldA_1, 4434518_03495, aldA_3.
- cis-1,3-Dichloropropene => cis-3-Chloro-2-propene-1-ol. cis-1,3-Dichloropropene + H2O <=> cis-3-Chloro-2-propene-1-ol + Hydrochloric acid (R05368, EC 3.8.1.5). Catalysed by haloalkane dehalogenase: dhmA.
- cis-3-Chloro-2-propene-1-ol => cis-3-Chloroallyl aldehyde. cis-3-Chloro-2-propene-1-ol + NAD+ <=> cis-3-Chloroallyl aldehyde + NADH + H+ (R05234, EC 1.1.1.1). Catalysed by S-(hydroxymethyl)glutathione dehydrogenase / alcohol dehydrogenase: adhB_1, adhB_2; alcohol dehydrogenase, propanol-preferring: adhA_1.
- cis-3-Chloroallyl aldehyde => cis-3-Chloroacrylic acid. cis-3-Chloroallyl aldehyde + H2O <=> cis-3-Chloroacrylic acid + 2 H+ (R05238, EC 1.2.1.3). Catalysed by aldehyde dehydrogenase (NAD+): calB_1, 4434518_00179, 4434518_02712, 4434518_02943, aldA_2, aldA_1, 4434518_03495, aldA_3.
